Organism: Rattus norvegicus

Inferred computationally, by protein orthology, from the curated human pathway; names of forms and residue numbers follow that pathway's proteins.

Steps in order:

Step 1: Activated FGFR2 binds FRS2
Equation: Activated FGFR2 + FRS2(1-508) -> Activated FGFR2:FRS2
Location: plasma membrane
Where:
  Activated FGFR2 = any of Activated FGFR2b homodimer bound to FGF, Activated FGFR2c homodimer bound to FGF
  Activated FGFR2b homodimer bound to FGF = any of Activated FGFR2b long homodimer, Activated FGFR2b short homodimer bound to FGF
  Activated FGFR2b long homodimer = complex of 2 FGFR2b-binding FGFs, HS, 2 p-8Y-FGFR2-3 (Fgfr2)
  FGFR2b-binding FGFs = any of FGF1, FGF3, FGF7, FGF10, FGF22
  HS = heparan sulfate
  p-8Y-FGFR2-3 (Fgfr2): with O4'-phospho-L-tyrosine at 467, O4'-phospho-L-tyrosine at 587, O4'-phospho-L-tyrosine at 589, O4'-phospho-L-tyrosine at 657, O4'-phospho-L-tyrosine at 658, O4'-phospho-L-tyrosine at 734, O4'-phospho-L-tyrosine at 770, O4'-phospho-L-tyrosine at 780
  Activated FGFR2b short homodimer bound to FGF = complex of 2 phospho-Phosphorylated Fibroblast growth factor receptor 2b short (Fgfr2), 2 FGFR2b-binding FGFs, HS
  phospho-Phosphorylated Fibroblast growth factor receptor 2b short (Fgfr2): with O4'-phospho-L-tyrosine at 465, O4'-phospho-L-tyrosine at 585, O4'-phospho-L-tyrosine at 587, O4'-phospho-L-tyrosine at 655, O4'-phospho-L-tyrosine at 656, O4'-phospho-L-tyrosine at 732, O4'-phospho-L-tyrosine at 768, O4'-phospho-L-tyrosine at 777
  Activated FGFR2c homodimer bound to FGF = any of Activated FGFR2c long homodimer, Activated FGFR2c short homodimer bound to FGF
  Activated FGFR2c long homodimer = complex of 2 p-8Y-FGFR2c long (Fgfr2), HS, 2 FGFR2c-binding FGFs
  p-8Y-FGFR2c long (Fgfr2): with O4'-phospho-L-tyrosine at 466, O4'-phospho-L-tyrosine at 586, O4'-phospho-L-tyrosine at 588, O4'-phospho-L-tyrosine at 656, O4'-phospho-L-tyrosine at 657, O4'-phospho-L-tyrosine at 733, O4'-phospho-L-tyrosine at 769, O4'-phospho-L-tyrosine at 779
  FGFR2c-binding FGFs = any of FGF1, FGF2(143-288) (Fgf2), FGF4, FGF5-1, FGF6, FGF8-1, FGF9, FGF16, FGF17-1, FGF18, FGF20, GalNAc-T178-FGF23(25-251)
  GalNAc-T178-FGF23(25-251): with O-(N-acetylamino)galactosyl-L-threonine at 178
  Activated FGFR2c short homodimer bound to FGF = complex of 2 p-8Y-FGFR2-5 (Fgfr2), HS, 2 FGFR2c-binding FGFs
  p-8Y-FGFR2-5 (Fgfr2): with O4'-phospho-L-tyrosine at 464, O4'-phospho-L-tyrosine at 584, O4'-phospho-L-tyrosine at 586, O4'-phospho-L-tyrosine at 654, O4'-phospho-L-tyrosine at 655, O4'-phospho-L-tyrosine at 731, O4'-phospho-L-tyrosine at 767, O4'-phospho-L-tyrosine at 777
  Activated FGFR2:FRS2 = complex of Activated FGFR2, FRS2(1-508)
Evidence (PubMed): 10629055, 9660748, 18373495
Follows, from another pathway: Autocatalytic phosphorylation of FGFR2b; Autocatalytic phosphorylation of FGFR2c
Leads to: step 2

Step 2: Activated FGFR2 phosphorylates FRS2
Equation: Activated FGFR2:FRS2 [plasma membrane] + 6 ATP [cytosol] -> Activated FGFR2:p-FRS2 [plasma membrane] + 6 ADP [cytosol]
Catalyst: Activated FGFR2:FRS2 [plasma membrane], protein tyrosine kinase activity (EC 2.7.10.2)
Inhibited by: Activated FGFR2:p-8T-FRS2 [plasma membrane]
Where:
  Activated FGFR2:p-FRS2 = complex of Activated FGFR2, phospho-Frs2(1-508) {O4'-phospho-L-tyrosine at 436, O4'-phospho-L-tyrosine at 196, O4'-phospho-L-tyrosine at 306, O4'-phospho-L-tyrosine at 349, O4'-phospho-L-tyrosine at 392, O4'-phospho-L-tyrosine at 471}
  Activated FGFR2:p-8T-FRS2 = complex of Activated FGFR2, phospho-Frs2(2-508) {O-phospho-L-threonine at 132, O-phospho-L-threonine at 135, O-phospho-L-threonine at 138, O-phospho-L-threonine at 376, O-phospho-L-threonine at 452, O-phospho-L-threonine at 455, O-phospho-L-threonine at 458, O-phospho-L-threonine at 463}
Evidence (PubMed): 9632781, 12026167, 9182757, 8780727
Leads to: step 5, step 8
Leads on, in another pathway, to: Activated FGFR2:p-FRS2:p-PPTN11 binds GRB2:GAB1:PI3KR1; Activated FGFR2:p-FRS2 binds GRB2:GAB1:PIK3R1

Step 3: Activated FGFR2 binds FRS3
Equation: Activated FGFR2 + FRS3 -> Activated FGFR2:FRS3
Location: plasma membrane
Where:
  Activated FGFR2:FRS3 = complex of Activated FGFR2, FRS3
Evidence (PubMed): 10629055, 19187780, 9660748, 15094036
Follows, from another pathway: Autocatalytic phosphorylation of FGFR2b; Autocatalytic phosphorylation of FGFR2c
Leads to: step 4

Step 4: Activated FGFR2 phosphorylates FRS3
Equation: Activated FGFR2:FRS3 [plasma membrane] + 5 ATP [cytosol] -> 5 ADP [cytosol] + Activated FGFR2:p-FRS3 [plasma membrane]
Catalyst: Activated FGFR2:FRS3 [plasma membrane], protein tyrosine kinase activity (EC 2.7.10.2)
Where:
  Activated FGFR2:p-FRS3 = complex of Activated FGFR2, phospho-Frs3
  phospho-Frs3: with O4'-phospho-L-tyrosine at 192, O4'-phospho-L-tyrosine at 287, O4'-phospho-L-tyrosine at 322, O4'-phospho-L-tyrosine at 417, O4'-phospho-L-tyrosine at 455
Evidence (PubMed): 9182757, 12419216
Leads to: step 5, step 8

Step 5: Activated FGFR2:p-FRS bind to PPTN11
Equation: Activated FGFR2:p-FRS [plasma membrane] + PTPN11 [cytosol] -> Activated FGFR2:p-FRS:PTPN11 [plasma membrane]
Where:
  Activated FGFR2:p-FRS = any of Activated FGFR2:p-FRS2, Activated FGFR2:p-FRS3
  Activated FGFR2:p-FRS:PTPN11 = complex of Activated FGFR2:p-FRS, PTPN11
Evidence (PubMed): 9632781, 14534538
Leads to: step 6

Step 6: Activated FGFR2 phosphorylates PPTN11
Equation: Activated FGFR2:p-FRS:PTPN11 [plasma membrane] + 2 ATP [cytosol] -> Activated FGFR2:p-FRS:p-PTPN11 [plasma membrane] + 2 ADP [cytosol]
Catalyst: Activated FGFR2:p-FRS:PTPN11 [plasma membrane], protein tyrosine kinase activity (EC 2.7.10.2)
Where:
  Activated FGFR2:p-FRS:p-PTPN11 = complex of Activated FGFR2:p-FRS, p-Y542,Y580-PTPN11 (Ptpn11)
  p-Y542,Y580-PTPN11 (Ptpn11): with O4'-phospho-L-tyrosine at 542, O4'-phospho-L-tyrosine at 580
Evidence (PubMed): 9299490, 14534538, 18373495
Leads to: step 7
Leads on, in another pathway, to: p-CBL:GRB2 binds p-FRS2:activated FGFR2

Step 7: Activated FGFR2:p-FRS:p-PTPN11 activates RAS nucleotide exchange
Equation: GTP [cytosol] + p21 RAS:GDP [plasma membrane] -> GDP [cytosol] + p21 RAS:GTP [plasma membrane]
Positive regulators: Activated FGFR2:p-FRS:p-PTPN11 [plasma membrane]
Where:
  p21 RAS:GDP = complex of GDP, mature p21 RAS
  mature p21 RAS = any of S-Farn-Me-PalmS KRAS4A (Kras), S-Farn-Me PalmS NRAS (Nras), S-Farn-Me-2xPalmS HRAS (Hras), S-Farn-Me KRAS4B (Kras)
  S-Farn-Me-PalmS KRAS4A (Kras): with S-farnesyl-L-cysteine methyl ester at 186, S-palmitoyl-L-cysteine at 180
  S-Farn-Me PalmS NRAS (Nras): with S-farnesyl-L-cysteine methyl ester at 186, S-palmitoyl-L-cysteine at 181
  S-Farn-Me-2xPalmS HRAS (Hras): with S-farnesyl-L-cysteine methyl ester at 186, S-palmitoyl-L-cysteine at 181, S-palmitoyl-L-cysteine at 184
  S-Farn-Me KRAS4B (Kras): with S-farnesyl-L-cysteine methyl ester at 185
  p21 RAS:GTP = complex of GTP, mature p21 RAS
Evidence (PubMed): 9632781, 18452557, 17227708

Step 8: Activated FGFR2:pFRS binds GRB2:SOS1
Equation: GRB2-1:SOS1 [cytosol] + Activated FGFR2:p-FRS [plasma membrane] -> Activated FGFR2:p-FRS:GRB2:SOS1 [plasma membrane]
Where:
  GRB2-1:SOS1 = complex of GRB2-1, SOS1
  Activated FGFR2:p-FRS:GRB2:SOS1 = complex of GRB2-1:SOS1, Activated FGFR2:p-FRS
Evidence (PubMed): 7559490, 9182757, 11353842, 8780727, 11447289
Leads to: step 9
Leads on, in another pathway, to: RAS GEFs promote RAS nucleotide exchange

Step 9: Activated FGFR2:p-FRS2:GRB2:SOS1 activates RAS nucleotide exchange
Equation: GTP [cytosol] + p21 RAS:GDP [plasma membrane] -> GDP [cytosol] + p21 RAS:GTP [plasma membrane]
Catalyst: Activated FGFR2:p-FRS:GRB2:SOS1 [plasma membrane], guanyl-nucleotide exchange factor activity
Evidence (PubMed): 8493579

Genes (25): Fgf1, Fgf10, Fgf16, Fgf17, Fgf18, Fgf2, Fgf20, Fgf22, Fgf23, Fgf3, Fgf4, Fgf5, Fgf6, Fgf7, Fgf8, Fgf9, Fgfr2, Frs2, Frs3, Grb2, Hras, Kras, Nras, Ptpn11, Sos1

Name of the pathway: FRS-mediated FGFR2 signaling
Reactome R-RNO-5654700

Parent pathway: Downstream signaling of activated FGFR2

Evidence (PubMed): 15863030, 16682955, 9182757, 18452557, 11447289, 10377388